Organism: Thermoflavimicrobium dichotomicum. Proteins placed by automatic annotation (unreviewed entries).

Sub-pathway: heme O from protoheme
Step 1 of 1: heme o synthase (EC 2.5.1.141). Genes: ctaB (SAMN05421852_10135, A0A1I3JDU7), ctaB (SAMN05421852_101457, A0A1I3KGY9)
  heme b + (2E,6E)-farnesyl diphosphate + H2O = Fe(II)-heme o + diphosphate [RHEA:28070]

Pathway: heme O biosynthesis (porphyrin-containing compound metabolism) in Thermoflavimicrobium dichotomicum.
